One subsystem of EMBL GEMs Bacillus oceanisediminis 2691, a genome-scale metabolic model of Bacillus oceanisediminis 2691: 5 reactions and 5 genes.
The model file names no subsystems; reactions are grouped by the subsystem or pathway that their identifiers have in BiGG, VMH, KEGG or MetaCyc, so a group may be only a fragment of its pathway.

reaction | equation | compartment | EC | gene rule | PMID
4 amino 5 hydroxymethyl 2 methylpyrimidine synthetase | 5-amino-1-(5-phospho-D-ribosyl)imidazole + H2O → 4-Amino-5-hydroxymethyl-2-methylpyrimidine + Glycolaldehyde + 0.5 O2 + Phosphate | cytosol | - | WP_009335527.1 | -
Biotin synthase | Dethiobiotin + 2 Sulfur → Biotin + H+ + Hydrogen sulfide | cytosol | 2.8.1.6 | WP_019380469.1 | -
Uroporphyrinogen methyltransferase | 2 S-Adenosyl-L-methionine + Uroporphyrinogen III → 2 S-Adenosyl-L-homocysteine + 2 H+ + Dihydrosirohydrochlorin | cytosol | 2.1.1.107 | WP_019382737.1 or WP_019383384.1 | -
Sirohydrochlorin dehydrogenase  NAD | NAD+ + Dihydrosirohydrochlorin → H+ + NADH + Sirohydrochlorin | cytosol | 1.3.1.76 | - | -
Sirohydrochlorin ferrochetalase | Fe2+ + Sirohydrochlorin → 2 H+ + Siroheme | cytosol | 4.99.1.4 | WP_019382738.1 | -

Subsystem: Coenzymes and prosthetic groups